Pathway: Carbon fixation in photosynthetic organisms - Thermococcus thioreducens
KEGG pathway ttd00710
Organism: Thermococcus thioreducens (Prokaryotes > Archaea > Methanobacteriota > Thermococcus)
Projected from a reference pathway through KEGG orthologs, so not all of it need apply to this organism.
Only part of this genome's gene assignments is listed here.
Class: Metabolism > Energy metabolism

Reactions
* CO2 + D-Ribulose 1,5-bisphosphate => 3-Phospho-D-glycerate. D-Ribulose 1,5-bisphosphate + CO2 + H2O <=> 2 3-Phospho-D-glycerate (R00024, EC 4.1.1.39). Catalysed by ribulose-bisphosphate carboxylase large chain: A3L14_09170.
* 3-Phospho-D-glycerate => 3-Phospho-D-glyceroyl phosphate. ATP + 3-Phospho-D-glycerate <=> ADP + 3-Phospho-D-glyceroyl phosphate (R01512, EC 2.7.2.3). Catalysed by phosphoglycerate kinase: A3L14_08100.
* 3-Phospho-D-glyceroyl phosphate => D-Glyceraldehyde 3-phosphate. D-Glyceraldehyde 3-phosphate + Orthophosphate + NAD+ <=> 3-Phospho-D-glyceroyl phosphate + NADH + H+ (R01061, EC 1.2.1.59). Catalysed by glyceraldehyde-3-phosphate dehydrogenase (NAD(P)+) (phosphorylating): A3L14_05775.
* 3-Phospho-D-glyceroyl phosphate => D-Glyceraldehyde 3-phosphate. D-Glyceraldehyde 3-phosphate + Orthophosphate + NADP+ <=> 3-Phospho-D-glyceroyl phosphate + NADPH + H+ (R01063, EC 1.2.1.59). Catalysed by glyceraldehyde-3-phosphate dehydrogenase (NAD(P)+) (phosphorylating): A3L14_05775.
* D-Glyceraldehyde 3-phosphate <=> Glycerone phosphate (R01015, EC 5.3.1.1). Catalysed by triosephosphate isomerase (TIM): A3L14_00085.
* D-Glyceraldehyde 3-phosphate + Glycerone phosphate => D-Fructose 1,6-bisphosphate. D-Fructose 1,6-bisphosphate <=> Glycerone phosphate + D-Glyceraldehyde 3-phosphate (R01068, EC 4.1.2.13). Catalysed by fructose-bisphosphate aldolase, class I: A3L14_07505.
* D-Erythrose 4-phosphate + Glycerone phosphate => Sedoheptulose 1,7-bisphosphate. Sedoheptulose 1,7-bisphosphate <=> Glycerone phosphate + D-Erythrose 4-phosphate (R01829, EC 4.1.2.13). Catalysed by fructose-bisphosphate aldolase, class I: A3L14_07505.
* D-Ribose 5-phosphate <=> D-Ribulose 5-phosphate (R01056, EC 5.3.1.6). Catalysed by ribose 5-phosphate isomerase A: A3L14_03055.
